Organism: Paucibacter KCTC 42545, genome GCF_001477625.1 (Betaproteobacteria); 11 of 18 orthologous groups of one pathway present.

- Glk, Glucokinase (COG0837; EC 2.7.1.2): AT984_RS06425 (WP_058719386.1, 321 aa), AT984_RS10375 (WP_231741654.1, 347 aa), AT984_RS10380 (WP_058720033.1, 656 aa)
- Pgi, Glucose-6-phosphate isomerase (COG0166; EC 5.3.1.9): AT984_RS14825 (WP_058720758.1, 543 aa)
- PfkA, 6-phosphofructokinase, ATP- or PPi-dependent (COG0205; EC 2.7.1.11;EC 2.7.1.90): AT984_RS15630 (WP_058720886.1, 406 aa)
- RbsK, 6-phosphofructokinase, ribokinase family (COG0524; EC 2.7.1.11): AT984_RS00610 (WP_058718453.1, 315 aa), AT984_RS09380 (WP_082679911.1, 325 aa), AT984_RS21540 (WP_058721858.1, 361 aa)
- Fba, Fructose bisphosphate aldolase, class II (COG0191; EC 4.1.2.13): AT984_RS00260 (WP_058718401.1, 354 aa)
- TpiA, Triosephosphate isomerase (COG0149; EC 5.3.1.1): AT984_RS07645 (WP_058719586.1, 246 aa)
- GapA, Glyceraldehyde-3-phosphate dehydrogenase (COG0057; EC 1.2.1.12): AT984_RS16455 (WP_058721027.1, 332 aa)
- Pgk, 3-phosphoglycerate kinase (COG0126; EC 2.7.2.3): AT984_RS00225 (WP_058718394.1, 401 aa)
- GpmA, Phosphoglycerate mutase, BPG-dependent (COG0588; EC 5.4.2.11): AT984_RS01870 (WP_058718656.1, 247 aa)
- Eno, Enolase (COG0148; EC 4.2.1.11): AT984_RS07425 (WP_058719549.1, 428 aa)
- PykF, Pyruvate kinase (COG0469; EC 2.7.1.40): AT984_RS00245 (WP_058718398.1, 476 aa)
Not found in this genome: Hxk (COG5026), OxdD (COG2140), Pfk2 (COG4809), Fba1 (COG3588), FbaB (COG1830), GpmI (COG0696), ApgM (COG3635)

Pathway or system: Glycolysis.
